UDP-alpha-D-glucuronate biosynthesis in Aurantiacibacter xanthus

Class: Nucleotide-sugar biosynthesis. Proteins placed by automatic annotation (unreviewed entries).

Sub-pathway: UDP-alpha-D-glucuronate from UDP-alpha-D-glucose
Step 1 of 1: UDP-glucose 6-dehydrogenase (EC 1.1.1.22). Genes: D2V17_05665 (A0A3A1P780)
  UDP-alpha-D-glucose + 2 NAD(+) + H2O = UDP-alpha-D-glucuronate + 2 NADH + 3 H(+) [RHEA:23596]
